Glycerol degradation via glycerol kinase pathway in Gallibacterium salpingitidis

Class: Polyol metabolism. Proteins placed by automatic annotation (unreviewed entries).

Sub-pathway: sn-glycerol 3-phosphate from glycerol
Step 1 of 1: glycerol kinase (EC 2.7.1.30). Genes: glpK (QS62_03555, A0A1A7NZ27)
  glycerol + ATP = sn-glycerol 3-phosphate + ADP + H(+) [RHEA:21644]

Sub-pathway: glycerone phosphate from sn-glycerol 3-phosphate (anaerobic route)
Step 1 of 1: glycerol-3-phosphate dehydrogenase (EC 1.1.5.3). Genes: glpB (QS62_02775, A0A1A7P0P7), QS62_02780 (A0A1A7P2U9)
  a quinone + sn-glycerol 3-phosphate = dihydroxyacetone phosphate + a quinol [RHEA:18977]
